AMP biosynthesis via salvage pathway in Martelella endophytica

Class: Purine metabolism. Proteins placed by automatic annotation (unreviewed entries).

Sub-pathway: AMP from ADP
Step 1 of 1: adenylate kinase (EC 2.7.4.3). Genes: adk (TM49_19870, A0A0D5LUI6)
  AMP + ATP = 2 ADP [RHEA:12973]

Sub-pathway: AMP from adenine
Step 1 of 1: adenine phosphoribosyltransferase (EC 2.4.2.7). Genes: apt (TM49_10390, A0A0D5LRM0)
  AMP + diphosphate = 5-phospho-alpha-D-ribose 1-diphosphate + adenine [RHEA:16609]
